Organism: Olea europaea
Source: MapMan bin assignment (PLAZA 5.0)

Genes assigned to this bin (9):
Oeu005500.1, Oeu005976.1, Oeu019620.1, Oeu034549.1, Oeu054319.1, Oeu056451.1, Oeu057078.1, Oeu057080.2, Oeu062244.1

MapMan bin: Protein biosynthesis > ribosome biogenesis > small ribosomal subunit (SSU) > SSU proteome > component RPS8
Identifier: 17.1.3.1.9
Parent bin: Protein biosynthesis > ribosome biogenesis > small ribosomal subunit (SSU) > SSU proteome
